AGORA2 Proteus vulgaris CSUR P1867: Glycine, serine, alanine, and threonine metabolism
Organism: Proteus vulgaris CSUR P1867
25 reactions and 26 genes.
Reactions are grouped by the subsystem they have in other AGORA2 strains.

1. aspartate kinase, irreversible
   L-aspartate + ATP → 4-Phospho-L-aspartate + ADP  (cytoplasm)
   Genes: Proteus_vulgaris_CSUR_P1867__.RAST.CDS.3508 or Proteus_vulgaris_CSUR_P1867__.RAST.CDS.2949 or Proteus_vulgaris_CSUR_P1867__.RAST.CDS.1717

2. aspartate-semialdehyde dehydrogenase, EC 1.2.1.11
   L-Aspartate 4-semialdehyde + NADP+ + phosphate ⇌ 4-Phospho-L-aspartate + H+ + NADPH  (cytoplasm)
   Genes: Proteus_vulgaris_CSUR_P1867__.RAST.CDS.3033

3. Choline sulfate sulfohydrolase, EC 3.1.6.6
   Choline sulfate + H2O → Choline + H+ + sulfate  (cytoplasm)
   Genes: Proteus_vulgaris_CSUR_P1867__.RAST.CDS.1296

4. choline dehydrogenase, EC 1.1.1.-, 1.1.1.1
   Choline + NAD+ → betaine aldehyde + H+ + NADH  (cytoplasm)
   Genes: Proteus_vulgaris_CSUR_P1867__.RAST.CDS.2180

5. betaine-aldehyde dehydrogenase, EC 1.2.1.8
   betaine aldehyde + H2O + NAD+ → glycine betaine + 2 H+ + NADH  (cytoplasm)
   Genes: Proteus_vulgaris_CSUR_P1867__.RAST.CDS.2181

6. betaine-aldehyde dehydrogenase, EC 1.2.1.8
   betaine aldehyde + H2O + NADP+ → glycine betaine + 2 H+ + NADPH  (cytoplasm)
   Genes: Proteus_vulgaris_CSUR_P1867__.RAST.CDS.2181

7. glycerate dehydrogenase, EC 1.1.1.29
   H+ + 3-hydroxypyruvate + NADH ⇌ D-glycerate + NAD+  (cytoplasm)
   Genes: Proteus_vulgaris_CSUR_P1867__.RAST.CDS.1181 or Proteus_vulgaris_CSUR_P1867__.RAST.CDS.2120

8. Glycerate dehydrogenase (NADP), EC 1.1.1.79, 1.1.1.81
   H+ + 3-hydroxypyruvate + NADPH ⇌ D-glycerate + NADP+  (cytoplasm)
   Genes: Proteus_vulgaris_CSUR_P1867__.RAST.CDS.2120 or Proteus_vulgaris_CSUR_P1867__.RAST.CDS.1181

9. homoserine dehydrogenase (NADH), EC 1.1.1.3
   L-homoserine + NAD+ ⇌ L-Aspartate 4-semialdehyde + H+ + NADH  (cytoplasm)
   Genes: Proteus_vulgaris_CSUR_P1867__.RAST.CDS.1717 or Proteus_vulgaris_CSUR_P1867__.RAST.CDS.2949

10. homoserine dehydrogenase (NADPH), EC 1.1.1.3
   L-homoserine + NADP+ ⇌ L-Aspartate 4-semialdehyde + H+ + NADPH  (cytoplasm)
   Genes: Proteus_vulgaris_CSUR_P1867__.RAST.CDS.1717 or Proteus_vulgaris_CSUR_P1867__.RAST.CDS.2949

11. homoserine kinase, EC 2.7.1.39
   ATP + L-homoserine → ADP + H+ + O-phosphonato-L-homoserine(2-)  (cytoplasm)
   Genes: Proteus_vulgaris_CSUR_P1867__.RAST.CDS.1716

12. Threonine Synthase, EC 4.2.3.1
   H2O + O-phosphonato-L-homoserine(2-) → phosphate + L-threonine  (cytoplasm)
   Genes: Proteus_vulgaris_CSUR_P1867__.RAST.CDS.1715

13. Threonine aldolase
   L-threonine → Acetaldehyde + Glycine  (cytoplasm)
   Genes: Proteus_vulgaris_CSUR_P1867__.RAST.CDS.1962

14. glycine-cleavage complex, EC 1.4.4.2
   Glycine + H+ + Lipoylprotein → S-Aminomethyldihydrolipoylprotein + CO2  (cytoplasm)
   Genes: Proteus_vulgaris_CSUR_P1867__.RAST.CDS.1207

15. glycine cleavage complex, EC 2.1.2.10
   S-Aminomethyldihydrolipoylprotein + 5,6,7,8-Tetrahydrofolate → Dihydrolipolprotein + 5,10-Methylenetetrahydrofolate + Ammonium  (cytoplasm)
   Genes: Proteus_vulgaris_CSUR_P1867__.RAST.CDS.1209 and Proteus_vulgaris_CSUR_P1867__.RAST.CDS.1208

16. glycine-cleavage complex, EC 1.8.1.4
   Dihydrolipolprotein + NAD+ → H+ + Lipoylprotein + NADH  (cytoplasm)
   Genes: (Proteus_vulgaris_CSUR_P1867__.RAST.CDS.1207 and Proteus_vulgaris_CSUR_P1867__.RAST.CDS.1208) or (unknown gene and Proteus_vulgaris_CSUR_P1867__.RAST.CDS.1208 and unknown gene)

17. Glycine Hydroxymethyltransferase, Reversible, EC 2.1.2.1
   L-serine + 5,6,7,8-Tetrahydrofolate ⇌ Glycine + H2O + 5,10-Methylenetetrahydrofolate  (cytoplasm)
   Genes: Proteus_vulgaris_CSUR_P1867__.RAST.CDS.1057

18. glycine C-acetyltransferase irreversible
   Acetyl-CoA + Glycine → L-2-amino-3-oxobutanoic acid + CoA  (cytoplasm)
   Genes: Proteus_vulgaris_CSUR_P1867__.RAST.CDS.2997

19. L-threonine dehydrogenase, EC 1.1.1.103
   NAD+ + L-threonine → L-2-amino-3-oxobutanoic acid + H+ + NADH  (cytoplasm)
   Genes: Proteus_vulgaris_CSUR_P1867__.RAST.CDS.2996

20. L-Threonine Deaminase, EC 4.3.1.19
   L-threonine → 2-Oxobutanoate + Ammonium  (cytoplasm)
   Genes: Proteus_vulgaris_CSUR_P1867__.RAST.CDS.2921

21. 3-Phospho-D-glycerateNAD+ 2-oxidoreductase, EC 1.1.1.95
   3-Phospho-D-glycerate + NAD+ ⇌ 3-phosphonatooxypyruvate(3-) + H+ + NADH  (cytoplasm)
   Genes: Proteus_vulgaris_CSUR_P1867__.RAST.CDS.1219

22. Phosphoserine Transaminase, EC 2.6.1.52
   3-phosphonatooxypyruvate(3-) + L-glutamate → 2-Oxoglutarate + O-Phospho-L-serine  (cytoplasm)
   Genes: Proteus_vulgaris_CSUR_P1867__.RAST.CDS.422

23. Phosphoserine Phosphatase (L-Serine), EC 3.1.3.3
   H2O + O-Phospho-L-serine → phosphate + L-serine  (cytoplasm)
   Genes: Proteus_vulgaris_CSUR_P1867__.RAST.CDS.2565 or Proteus_vulgaris_CSUR_P1867__.RAST.CDS.2501 or Proteus_vulgaris_CSUR_P1867__.RAST.CDS.3061

24. sarcosine oxidase, EC 1.5.3.1
   H2O + O2 + Sarcosine → formaldehyde + Glycine + Hydrogen peroxide  (cytoplasm)
   Genes: Proteus_vulgaris_CSUR_P1867__.RAST.CDS.3124 and unknown gene

25. d_Serine deaminase, EC 4.3.1.18
   D-serine → Ammonium + Pyruvate  (cytoplasm)
   Genes: Proteus_vulgaris_CSUR_P1867__.RAST.CDS.1532

Genes: Proteus_vulgaris_CSUR_P1867__.RAST.CDS.3033, Proteus_vulgaris_CSUR_P1867__.RAST.CDS.3508, Proteus_vulgaris_CSUR_P1867__.RAST.CDS.2949, Proteus_vulgaris_CSUR_P1867__.RAST.CDS.1717, Proteus_vulgaris_CSUR_P1867__.RAST.CDS.2181, Proteus_vulgaris_CSUR_P1867__.RAST.CDS.2180, Proteus_vulgaris_CSUR_P1867__.RAST.CDS.1296, Proteus_vulgaris_CSUR_P1867__.RAST.CDS.1207, Proteus_vulgaris_CSUR_P1867__.RAST.CDS.1209, Proteus_vulgaris_CSUR_P1867__.RAST.CDS.1208, Proteus_vulgaris_CSUR_P1867__.RAST.CDS.1057, Proteus_vulgaris_CSUR_P1867__.RAST.CDS.2997, Proteus_vulgaris_CSUR_P1867__.RAST.CDS.1181, Proteus_vulgaris_CSUR_P1867__.RAST.CDS.2120, Proteus_vulgaris_CSUR_P1867__.RAST.CDS.1716, Proteus_vulgaris_CSUR_P1867__.RAST.CDS.1219, Proteus_vulgaris_CSUR_P1867__.RAST.CDS.422, Proteus_vulgaris_CSUR_P1867__.RAST.CDS.2565, Proteus_vulgaris_CSUR_P1867__.RAST.CDS.2501, Proteus_vulgaris_CSUR_P1867__.RAST.CDS.3061, Proteus_vulgaris_CSUR_P1867__.RAST.CDS.3124, Proteus_vulgaris_CSUR_P1867__.RAST.CDS.1532, Proteus_vulgaris_CSUR_P1867__.RAST.CDS.1962, Proteus_vulgaris_CSUR_P1867__.RAST.CDS.2996, Proteus_vulgaris_CSUR_P1867__.RAST.CDS.2921, Proteus_vulgaris_CSUR_P1867__.RAST.CDS.1715